A KEGG organism pathway
Organism: Ornithorhynchus anatinus (platypus) (Eukaryotes > Animals > Mammals > Monotremata)
Derived from the reference map by orthology, which does not show that the pathway is active here.

Interactions and regulation (reference wiring, genes placed by orthology)
* AGT activates AGTR1.
* AGTR1 activates GNA11 group (GNA11, 100080691 [GNAQ], 100080718 [GNAQ], 114808753 [GNA11]).
* GNA11 group activates PLCB1 group (PLCB1, PLCB3, PLCB4, PLCB2).
* PLCB1 group activates D-myo-Inositol 1,4,5-trisphosphate and Diacylglycerol.
* PLCB1 group indirectly inhibits KCNK3/KCNK9.
* D-myo-Inositol 1,4,5-trisphosphate activates ITPR1 group (ITPR1, ITPR2, ITPR3, 100681668 [ITPR1]).
* Diacylglycerol activates PRKCA group (PRKCA, PRKCB, PRKCG, PRKCE).
* PRKCA group acts indirectly on PRKD1/PRKD2/PRKD3 (phosphorylation).
* PRKD1/PRKD2/PRKD3 activates the complex of ATF1 + CREB1 group (CREB1, ATF2, ATF4, CREB3L1, CREB3L3, CREB3L2, CREB3, CREB5, ATF6B) by phosphorylation.
* Calcium cation activates CALM1 group (CALM1, CALM2, CALML4, CALM3, CALML3, 100085924 [CALM], 103165382 [CALM]).
* CALM1 group activates CAMK1 group (CAMK1, CAMK1G, CAMK1D, CAMK2D, CAMK2A, CAMK2G, CAMK2B, CAMK4, 100076517 [CAMK4]).
* CAMK1 group activates the complex of ATF1 + CREB1 group by phosphorylation.
* NR4A2 induces expression of STAR.
* NR4A1 induces expression of STAR.
* CREB1 group induces expression of STAR.
* POMC is linked to MC2R (relation type not given).
* MC2R activates GNAS.
* GNAS activates ADCY1 group (ADCY1, ADCY2, ADCY3, ADCY4, ADCY5, ADCY6, ADCY7, ADCY8, ADCY9).
* ADCY1 group activates 3',5'-Cyclic AMP.
* 3',5'-Cyclic AMP activates PRKACB/PRKX/PRKACA.
* PRKACB/PRKX/PRKACA activates the complex of ATF1 + CREB1 group by phosphorylation.
* NPPA activates NPR1.
* NPR1 activates 3',5'-Cyclic GMP.
* 3',5'-Cyclic GMP activates 100085552 [PDE2A].

Genes
* 100080135: 3 beta-hydroxysteroid dehydrogenase/Delta 5-->4-isomerase type 1-like [K00070; EC 1.1.1.145, 5.3.3.1]
* 100076626: cholesterol side-chain cleavage enzyme, mitochondrial isoform X2 [K00498; EC 1.14.15.6]
* 114814661: cholesterol side-chain cleavage enzyme, mitochondrial-like isoform X1 [K00498; EC 1.14.15.6]
* 100086194: steroid 21-hydroxylase-like [K00513; EC 1.14.14.16]
* 100083795: sodium/potassium-transporting ATPase subunit alpha-2 isoform X1 [K01539; EC 7.2.2.13]
* ATP1A3 (100088125): LOW QUALITY PROTEIN: sodium/potassium-transporting ATPase subunit alpha-3 [K01539; EC 7.2.2.13]
* ATP1A1 (100088592): sodium/potassium-transporting ATPase subunit alpha-1 [K01539; EC 7.2.2.13]
* 103166927: sodium/potassium-transporting ATPase subunit alpha-2-like isoform X1 [K01539; EC 7.2.2.13]
* ATP1B3 (100078595): sodium/potassium-transporting ATPase subunit beta-3-like [K01540]
* ATP1B4 (100079079): protein ATP1B4-like [K01540]
* ATP1B1 (100083662): sodium/potassium-transporting ATPase subunit beta-1-like [K01540]
* ATP1B2 (114808215): sodium/potassium-transporting ATPase subunit beta-2 [K01540]
* CALM1 (100075369): calmodulin-like [K02183]
* CALM2 (100083509): calmodulin-2 [K02183]
* CALML4 (100085837): calmodulin-like protein 4 isoform X1 [K02183]
* 100085924: uncharacterized LOC100085924 [K02183]
* 103165382: calmodulin-A-like [K02183]
* CALM3 (114812128): calmodulin-3 [K02183]
* CALML3 (114816270): calmodulin-like protein 3 [K02183]
* PRKCA (100079107): protein kinase C alpha type-like [K02677; EC 2.7.11.13]
* AGTR1 (100077014): type-1 angiotensin II receptor-like [K04166]
* MC2R (100076508): adrenocorticotropic hormone receptor-like [K04200]
* PRKACB (100078846): cAMP-dependent protein kinase catalytic subunit alpha-like [K04345; EC 2.7.11.11]
* PRKX (100083943): serine/threonine-protein kinase PRKX-like [K04345; EC 2.7.11.11]
* PRKACA (100088079): cAMP-dependent protein kinase catalytic subunit alpha-like [K04345; EC 2.7.11.11]
* ATF4 (100089902): cyclic AMP-dependent transcription factor ATF-4-like [K04374]
* ATF2 (100077942): activating transcription factor 2 [K04450]
* NR4A1 (100080213): nuclear receptor subfamily 4 group A member 1 isoform X1 [K04465]
* CAMK2D (100074083): calcium/calmodulin-dependent protein kinase type II subunit delta isoform X1 [K04515; EC 2.7.11.17]
* CAMK2A (100079279): calcium/calmodulin-dependent protein kinase type II subunit alpha-like [K04515; EC 2.7.11.17]
* CAMK2G (100089453): calcium/calmodulin-dependent protein kinase type II subunit gamma-like [K04515; EC 2.7.11.17]
* CAMK2B (100089905): calcium/calmodulin-dependent protein kinase type II subunit beta isoform X1 [K04515; EC 2.7.11.17]
* GNAS (100080392): guanine nucleotide-binding protein G(s) subunit alpha-like [K04632]
* 100080691: guanine nucleotide-binding protein G(q) subunit alpha-like [K04634]
* 100080718: guanine nucleotide-binding protein G(q) subunit alpha-like [K04634]
* GNA11 (100084804): guanine nucleotide-binding protein subunit alpha-11-like [K04635]
* 114808753: guanine nucleotide-binding protein subunit alpha-11-like [K04635]
* CACNA1C (100082618): voltage-dependent L-type calcium channel subunit alpha-1C [K04850]
* CACNA1D (100077296): voltage-dependent L-type calcium channel subunit alpha-1D [K04851]
* CACNA1F (100075939): voltage-dependent L-type calcium channel subunit alpha-1F-like [K04853]
* CACNA1G (100089403): voltage-dependent T-type calcium channel subunit alpha-1G isoform X8 [K04854]
* CACNA1H (103165526): voltage-dependent T-type calcium channel subunit alpha-1H [K04855]
* CACNA1I (100075872): calcium channel, voltage-dependent, T type, alpha 1I subunit [K04856]
* CACNA1S (100093447): voltage-dependent L-type calcium channel subunit alpha-1S-like [K04857]
* KCNK3 (100078633): potassium channel subfamily K member 3 [K04914]
* KCNK9 (100082804): potassium channel subfamily K member 9 [K04919]
* ITPR1 (100075749): inositol 1,4,5-trisphosphate receptor type 1 isoform X1 [K04958]
* 100681668: inositol 1 [K04958]
* ITPR2 (103164954): inositol 1,4,5-trisphosphate receptor type 2 [K04959]
* ITPR3 (100088770): inositol 1,4,5-trisphosphate receptor type 3 [K04960]
* KCNJ5 (100074167): G protein-activated inward rectifier potassium channel 4-like [K04999]
* POMC (100078749): pro-opiomelanocortin B-like [K05228]
* ATP2B1 (100074008): ATPase, Ca++ transporting, plasma membrane 1 [K05850; EC 7.2.2.10]
* ATP2B2 (100074053): plasma membrane calcium-transporting ATPase 2 isoform X1 [K05850; EC 7.2.2.10]
* 100077867: plasma membrane calcium-transporting ATPase 1-like [K05850; EC 7.2.2.10]
* ATP2B3 (100078819): ATPase, Ca++ transporting, plasma membrane 3 [K05850; EC 7.2.2.10]
* ATP2B4 (100089144): ATPase, Ca++ transporting, plasma membrane 4 [K05850; EC 7.2.2.10]
* PLCB1 (100078508): 1-phosphatidylinositol-4 [K05858; EC 3.1.4.11]
* PLCB3 (100081349): 1-phosphatidylinositol 4,5-bisphosphate phosphodiesterase beta-3 [K05858; EC 3.1.4.11]
* PLCB4 (100084272): 1-phosphatidylinositol 4,5-bisphosphate phosphodiesterase beta-4 isoform X1 [K05858; EC 3.1.4.11]
* PLCB2 (100086536): 1-phosphatidylinositol 4,5-bisphosphate phosphodiesterase beta-2 [K05858; EC 3.1.4.11]
* 100076517: calcium/calmodulin-dependent protein kinase type IV-like [K05869; EC 2.7.11.17]
* CAMK4 (100082421): calcium/calmodulin-dependent protein kinase type IV-like [K05869; EC 2.7.11.17]
* CREB1 (100093310): cyclic AMP-responsive element-binding protein 1-like [K05870]
* PRKD1 (100082317): serine/threonine-protein kinase D1 isoform X3 [K06070; EC 2.7.11.13]
* PRKD2 (100086293): serine/threonine-protein kinase D2 [K06070; EC 2.7.11.13]
* PRKD3 (100681475): serine/threonine-protein kinase D3 [K06070; EC 2.7.11.13]
* LIPE (103167455): hormone-sensitive lipase isoform X1 [K07188; EC 3.1.1.79]
* ADCY1 (103168601): LOW QUALITY PROTEIN: adenylate cyclase type 1 [K08041; EC 4.6.1.1]
* ADCY2 (100089708): adenylate cyclase 2 (brain) [K08042; EC 4.6.1.1]
* ADCY3 (100085901): adenylate cyclase 3 [K08043; EC 4.6.1.1]
* ADCY4 (103168714): adenylate cyclase type 4 isoform X1 [K08044; EC 4.6.1.1]
* ADCY5 (114811232): adenylate cyclase type 5 [K08045; EC 4.6.1.1]
* ADCY6 (100081118): adenylate cyclase type 6-like [K08046; EC 4.6.1.1]
* ADCY7 (100076221): adenylate cyclase type 7-like [K08047; EC 4.6.1.1]
* ADCY8 (100077908): adenylate cyclase 8 (brain) [K08048; EC 4.6.1.1]
* ADCY9 (100080569): adenylate cyclase type 9-like [K08049; EC 4.6.1.1]
* NR4A2 (100081383): nuclear receptor subfamily 4 group A member 2 isoform X1 [K08558]
* CAMK1 (100075278): calcium/calmodulin-dependent protein kinase type 1 isoform X1 [K08794; EC 2.7.11.17]
* CAMK1G (100078245): calcium/calmodulin-dependent protein kinase type 1G [K08794; EC 2.7.11.17]
* CAMK1D (100085379): calcium/calmodulin-dependent protein kinase type 1D [K08794; EC 2.7.11.17]
* CREB5 (100080655): cyclic AMP-responsive element-binding protein 5-like [K09047]
* CREB3L1 (100076562): cyclic AMP-responsive element-binding protein 3-like protein 1-like [K09048]
* CREB3L3 (100078176): cyclic AMP-responsive element-binding protein 3-like protein 3-like [K09048]
* CREB3L2 (100092528): cyclic AMP-responsive element-binding protein 3-like protein 2-like [K09048]
* CREB3 (103165821): cyclic AMP-responsive element-binding protein 3 [K09048]
* ATF6B (100080771): cyclic AMP-dependent transcription factor ATF-6 beta-like [K09049]
* ATF1 (100078805): activating transcription factor 1 [K09053]
* AGT (100092976): angiotensinogen-like [K09821]
* NPR1 (103166385): atrial natriuretic peptide receptor 1 [K12323; EC 4.6.1.2]
* NPPA (100086091): natriuretic peptides A-like [K12334]
* LDLR (100079454): low density lipoprotein receptor [K12473]
* DAGLB (100076677): diacylglycerol lipase, beta [K13806; EC 3.1.1.116]
* DAGLA (100091533): diacylglycerol lipase, alpha [K13806; EC 3.1.1.116]
* SCARB1 (100076879): scavenger receptor class B member 1-like [K13885]
* ORAI1 (100079447): calcium release-activated calcium channel protein 1-like [K16056]
* STAR (100090358): steroidogenic acute regulatory protein [K16931]
* PRKCE (103168168): protein kinase C epsilon type isoform X1 [K18050; EC 2.7.11.13]
* 100085552: cGMP-dependent 3',5'-cyclic phosphodiesterase [K18283; EC 3.1.4.17]
* PRKCB (100074181): protein kinase C beta type isoform X1 [K19662; EC 2.7.11.13]
* PRKCG (100085442): protein kinase C gamma type [K19663; EC 2.7.11.13]

This pathway is Aldosterone synthesis and secretion - Ornithorhynchus anatinus (platypus).
KEGG pathway oaa04925
Class: Organismal Systems > Endocrine system

Aldosterone is a steroid hormone synthesized in and secreted from the outer layer of the adrenal cortex, the zona glomerulosa. Aldosterone plays an important role in the regulation of systemic blood pressure through the absorption of sodium and water. Angiotensin II (Ang II), potassium (K+) and adrenocorticotropin (ACTH) are the main extracellular stimuli which regulate aldosterone secretion. These physiological agonists all converge on two major intracellular signaling pathways: calcium (Ca2+) mobilization and an increase in cAMP production. The increase in cytosolic calcium levels activates calcium/calmodulin- dependent protein kinases (CaMK), and the increased cAMP levels stimulate the activity of cAMP-dependent protein kinase, or protein kinase A (PKA). The activated CaMK, and possibly PKA, activates transcription factors (NURR1 and NGF1B, CREB) to induce StAR and CYP11B2 expression, the early and late rate- limiting steps in aldosterone biosynthesis, respectively, thereby stimulating aldosterone secretion.
